EMBL GEMs Flexithrix dorotheae DSM 6795: genome-scale metabolic model of Flexithrix dorotheae DSM 6795
Built automatically with CarveMe from the RefSeq genome (Machado et al. 2018, PMID 30192979).

The model has 1746 reactions, 1245 metabolites and 892 genes. Metabolites by compartment: cytosol 889, periplasm 188, extracellular space 168.
The model file names no subsystems; reactions are grouped by the subsystem or pathway that their identifiers have in BiGG, VMH, KEGG or MetaCyc, so a group may be only a fragment of its pathway.

Subsystems (reactions, genes):
- Exchange and demand reactions: 168, 0
- Cofactor and Prosthetic Group Biosynthesis: 127, 124
- Alternate Carbon Metabolism: 120, 108
- Cell Envelope Biosynthesis: 118, 39
- Transport, Inner Membrane: 110, 45
- Glycerophospholipid metabolism: 107, 12
- Nucleotide Salvage Pathway: 95, 60
- Transport, Outer Membrane Porin: 77, 5
- Transport: 66, 51
- Membrane Lipid Metabolism: 50, 19
- Lipopolysaccharide Biosynthesis / Recycling: 50, 25
- Transport, extracellular: 34, 28
- Arginine and proline metabolism: 30, 26
- Murein Recycling: 28, 14
- Purine and Pyrimidine Biosynthesis: 25, 26
- Inorganic Ion Transport and Metabolism: 24, 22
- Tyrosine, Tryptophan, and Phenylalanine Metabolism: 22, 30
- Glycolysis / Gluconeogenesis: 21, 35
- Valine, leucine, and isoleucine metabolism: 20, 18
- Methionine Metabolism: 18, 14
- Reactions with no subsystem: 18, 14
- Oxidative Phosphorylation: 17, 23
- Lysine metabolism: 16, 11
- Transport, Outer Membrane: 16, 9
- Histidine metabolism: 14, 18
- Murein Biosynthesis: 13, 8
- Threonine and Lysine Metabolism: 12, 21
- Amino acids and related molecules: 12, 9
- Cysteine Metabolism: 11, 18
- Folate Metabolism: 11, 11
- Pentose phosphate pathway: 11, 21
- Pyruvate metabolism: 10, 10
- Citric Acid Cycle: 10, 14
- Glycine and Serine Metabolism: 10, 16
- Membrane Metabolism: 10, 1
- Nitrogen metabolism: 9, 8
- Carbohydrates and related molecules: 8, 8
- Tyrosine metabolism: 7, 6
- Amino Acid Metabolism: 7, 5
- Alanine and Aspartate Metabolism: 7, 13
- Anaplerotic Reactions: 7, 9
- Lipids: 6, 5
- Methylglyoxal Metabolism: 6, 11
- Pyrimidine metabolism: 6, 5
- Central Metabolism: 6, 12
- Mannan Metabolism: 6, 2
- Xylan Metabolism: 6, 4
- Glutamate metabolism: 6, 9
- 4 hydroxyphenylacetate catabolism: 5, 5
- Aromatic Compounds Degradation, B Ketoadipate pathway: 5, 2
- Sulfur metabolism: 5, 4
- Valine, leucine and isoleucine degradation: 5, 2
- NAD Metabolism: 5, 2
- Lysine biosynthesis: 4, 3
- TCA cycle: 4, 9
- Fructose and mannose metabolism: 4, 7
- Putative Transporters: 4, 1
- Aromatic Acid Breakdown: 3, 3
- Fatty Acid Degradation: 3, 4
- Riboflavin metabolism: 3, 5
- Vitamins and Cofactor Biosynthesis: 3, 3
- Nucleotide Metabolism: 3, 4
- Other Amino Acid Metabolism: 3, 6
- Fatty acid activation: 3, 2
- Fatty Acid Metabolism: 3, 1
- Energy Metabolism: 3, 2
- Respiratory chain: 3, 4
- Galactose metabolism: 3, 2
- Glyoxylate and dicarboxylate metabolism: 3, 4
- Glycine, serine, alanine, and threonine metabolism: 3, 2
- Propanoate metabolism: 2, 3
- Nucleotides: 2, 3
- Glycerolipid metabolism: 2, 4
- 1 2 Propanediol Catabolism: 2, 1
- Redox Metabolism: 2, 2
- Tryptophan metabolism: 2, 6
- Glycine, serine and threonine metabolism: 2, 1
- Alternate Carbon and Nitrogen source, Amines and Polyamines Metabolism: 2, 2
- Starch and sucrose metabolism: 2, 2
- Butanoate metabolism: 2, 4
- Pyrimidine catabolism: 2, 1
- Polyprenyl Metabolism: 2, 1
- Glucan Metabolism: 2, 2
- Glutathione metabolism: 2, 2
- Laminarine Metabolism: 2, 2
- Membrane bioenergetics: 2, 1
- Biomass and maintenance functions: 2, 4
- Gluconeogenesis: 2, 2
- Phenylalanine metabolism: 2, 1
- Respiration: 2, 3
- Pentose and glucuronate interconversions: 2, 1
- Aromatic Compound degradation: 2, 1
- Ubiquinone and other terpenoid-quinone biosynthesis: 1, 1
- Urea cycle and metabolism of amino groups: 1, 1
- Pyruvate Met: 1, 1
- Coenzymes and prosthetic groups: 1, 1
- IMP Biosynthesis: 1, 2
- Starch metabolism: 1, 1
- Phenylalanine, tyrosine and tryptophan biosynthesis: 1, 2
- Other function: 1, 1
- Folate biosynthesis: 1, 2
- UTP/CTP de novo Synthesis: 1, 1
- Fatty acid synthesis: 1, 0
- Methane metabolism: 1, 2
- Wood Ljungadhl Pathway: 1, 1
- Glycolysis: 1, 2
- One carbon pool by folate: 1, 2
- Glyoxylate Metabolism: 1, 1
- Glycogen Metabolism: 1, 1
- Citrate cycle (TCA cycle): 1, 1
- Nicotinate and nicotinamide metabolism: 1, 1
- Other: 1, 0
- Nitrite metabolism: 1, 1
- Vitamin B6 metabolism: 1, 2
- Pyridoxine Metabolism: 1, 1
- Raffinose Metabolism: 1, 1
- Alternate Carbon source: 1, 1
- Secondary transporters: 1, 0
- Glycogen and sucrose metabolism: 1, 1
- Oxidoreduction of electron transfer metabolites: 1, 1
- SUCC transport: 1, 1
- SUC transport: 1, 0
- Lipopolysaccharide biosynthesis: 1, 1
- Cofactor and Prosthetic Group Metabolism: 1, 2
- Aminosugar metabolism: 1, 1
- Nucleotides and nucleic acids: 1, 0

Biomass reaction Biomass reaction: 0.000215957 10-Formyltetrahydrofolate + 0.497466 L-Alanine + 0.000215957 S-Adenosyl-L-methionine + 0.286451 L-Arginine + 0.233442 L-Asparagine + 0.233442 L-Aspartate + 52.4155 ATP + 0.00504062 Calcium + 0.00504062 Chloride + 0.000557809 Coenzyme A + 9.68419e-05 Co2+ + 0.129292 CTP + 0.000686609 Cu2+ + 0.0886878 L-Cysteine + 0.0253397 DATP + 0.0261638 DCTP + 0.0261638 DGTP + 0.0253397 DTTP + 0.000215957 Flavin adenine dinucleotide oxidized + 0.00650293 Fe2+ + 0.00756142 Fe3+ + 0.254849 L-Glutamine + 0.254849 L-Glutamate + 0.59329 Glycine + 0.208303 GTP + 47.0666 H2O + 0.0917461 L-Histidine + 0.281354 L-Isoleucine + 0.189029 Potassium + 0.436303 L-Leucine + 0.332324 L-Lysine + 0.148832 L-Methionine + 0.00840103 Magnesium + 0.000215957 5,10-Methylenetetrahydrofolate + 0.000669178 Mn2+ + 9.68419e-05 Menaquinol 8 + 0.00177318 Nicotinamide adenine dinucleotide + 0.000432883 Nicotinamide adenine dinucleotide phosphate + 0.179414 L-Phenylalanine + 0.214074 L-Proline + 0.000215957 Pyridoxal 5'-phosphate + 0.000215957 Riboflavin + 0.208977 L-Serine + 0.004201 Sulfate + 0.000215957 5,6,7,8-Tetrahydrofolate + 0.000215957 Thiamine diphosphate + 0.245675 L-Threonine + 0.0550478 L-Tryptophan + 0.133541 L-Tyrosine + 0.0968419 Undecaprenyl-diphospho-N-acetylmuramoyl-(N-acetylglucosamine)-L-ala-D-glu-meso-2,6-diaminopimeloyl-D-ala-D-ala + 0.139553 UTP + 0.409798 L-Valine + 0.000330231 Zinc => 52.2462 ADP + 52.2462 H+ + 52.242 Phosphate + 0.749462 Diphosphate